Organism: Tritonibacter mobilis F1926, genome GCF_000376545.2 (Alphaproteobacteria); 9 of 12 orthologous groups of one pathway present.

- AtpA, FoF1-type ATP synthase, alpha subunit (COG0056; EC 7.1.2.2): K529_RS03440 (WP_046002440.1, 513 aa)
  ATP + H2O + 4 H(+)(in) = ADP + phosphate + 5 H(+)(out)
- AtpD, FoF1-type ATP synthase, beta subunit (COG0055; EC 7.1.2.2): K529_RS03450 (WP_005620552.1, 474 aa)
  ATP + H2O + 4 H(+)(in) = ADP + phosphate + 5 H(+)(out)
- AtpG, FoF1-type ATP synthase, gamma subunit (COG0224; EC 7.1.2.2): K529_RS03445 (WP_005620555.1, 291 aa)
  ATP + H2O + 4 H(+)(in) = ADP + phosphate + 5 H(+)(out)
- AtpH, FoF1-type ATP synthase, delta subunit (COG0712; EC 7.1.2.2): K529_RS03435 (WP_005620602.1, 186 aa)
  ATP + H2O + 4 H(+)(in) = ADP + phosphate + 5 H(+)(out)
- AtpC, FoF1-type ATP synthase, epsilon subunit (COG0355; EC 7.1.2.2): K529_RS03455 (WP_005620550.1, 137 aa)
  ATP + H2O + 4 H(+)(in) = ADP + phosphate + 5 H(+)(out)
- AtpB, FoF1-type ATP synthase, membrane subunit a (COG0356; EC 7.1.2.2): K529_RS12475 (WP_005636431.1, 267 aa)
  ATP + H2O + 4 H(+)(in) = ADP + phosphate + 5 H(+)(out)
- AtpF, FoF1-type ATP synthase, membrane subunit b or b' (COG0711; EC 7.1.2.2): K529_RS12460 (WP_005636444.1, 185 aa), K529_RS12465 (WP_005636441.1, 181 aa)
  ATP + H2O + 4 H(+)(in) = ADP + phosphate + 5 H(+)(out)
- AtpE, FoF1-type ATP synthase, membrane subunit c/Archaeal/vacuolar-type H+-ATPase, subunit K (COG0636; EC 7.1.2.2): K529_RS12470 (WP_005636439.1, 74 aa)
  ATP + H2O + 4 H(+)(in) = ADP + phosphate + 5 H(+)(out)
- AtpZ, FoF1-type ATP synthase AtpZ/Atp1/AtpQ subunit, putative Ca2+/Mg2+ transporter (COG5336; EC 7.1.2.2): K529_RS12480 (WP_005636428.1, 113 aa)
  ATP + H2O + 4 H(+)(in) = ADP + phosphate + 5 H(+)(out)
Not found in this genome: AtpI (COG3312), Atp1 (COG5756), AtpR (COG5757)

Pathway or system: FoF1-type ATP synthase.
